Organism: Candidatus Nitrosotenuis cloacae SAT1, genome GCF_000955905.1 (Nitrososphaerota); 3 of 8 orthologous groups of one pathway present.

- PdxB, 4-phosphoerythronate dehydrogenase (COG1052; EC 1.1.1.290): SU86_RS07025 (WP_320408978.1, 319 aa)
- SNZ1, Pyridoxal 5'-phosphate synthase subunit PdxS (COG0214; EC 4.3.3.6): SU86_RS02215 (WP_048187098.1, 322 aa)
- SNZ2, Pyridoxal 5'-phosphate synthase subunit PdxT (glutamine amidotransferase) (COG0311; EC 4.3.3.6): SU86_RS02220 (WP_048187099.1, 208 aa)
Not found in this genome: dxs (COG1154), pdxA (COG1995), pdxJ (COG0854), pdxK (COG2240), pdxH (COG0259)

Pathway or system: Pyridoxal phosphate biosynthesis.
